# RNA degradation - Cobetia sp. AM6
KEGG pathway cobe03018
Organism: Cobetia sp. AM6 (Prokaryotes > Bacteria > other Gammaproteobacteria > Cobetia)
Projected from a reference pathway through KEGG orthologs, so not all of it need apply to this organism.
Class: Genetic Information Processing > Folding, sorting and degradation

Genes
  CLAM6_27110: hypothetical protein [K08311; EC 3.6.1.-]
  rne (CLAM6_08830): ribonuclease E [K08300; EC 3.1.26.12]
  rhlB (CLAM6_09170): ATP-dependent RNA helicase RhlB [K03732; EC 5.6.2.7]
  eno (CLAM6_31010): enolase [K01689; EC 4.2.1.11]
  pnp (CLAM6_01780): polyribonucleotide nucleotidyltransferase [K00962; EC 2.7.7.8]
  CLAM6_05920: hypothetical protein [K11927; EC 5.6.2.7]
  CLAM6_12070: RNA helicase [K11927; EC 5.6.2.7]
  rnr (CLAM6_03250): ribonuclease R [K12573; EC 3.1.13.1]
  deaD (CLAM6_04800): ATP-dependent RNA helicase DeaD [K05592; EC 5.6.2.7]
  rho (CLAM6_31400): transcription termination factor Rho [K03628]
  CLAM6_23950: MBL fold hydrolase [K12574; EC 3.1.-.-]
  dnaK (CLAM6_01570): chaperone protein DnaK [K04043]
  groL (CLAM6_27220): 60 kDa chaperonin [K04077; EC 5.6.1.7]
  hfq (CLAM6_10690): RNA-binding protein Hfq [K03666]
  ppk (CLAM6_31320): polyphosphate kinase [K00937; EC 2.7.4.1]
  CLAM6_26480: hypothetical protein [K22468; EC 2.7.4.34]
  pcnB (CLAM6_01840): poly(A) polymerase I [K00970; EC 2.7.7.19]
